Organism: Aquilegia oxysepala
Source: MapMan bin assignment (PLAZA 5.0)

Genes assigned to this bin (1):
- Aqoxy6G01048

MapMan bin: RNA biosynthesis > RNA polymerase III-dependent transcription > TFIIIf transcription factor heterodimer > small subunit
Identifier: 15.4.6.1
Parent bin: RNA biosynthesis > RNA polymerase III-dependent transcription > TFIIIf transcription factor heterodimer
